A KEGG organism pathway
Organism: Amycolatopsis sp. YIM 10 (Prokaryotes > Bacteria > Actinomycetota > Amycolatopsis)
The steps and any description are KEGG's general ones. This genome's genes are matched to them by orthology.

Reaction sequence 1
(1) Sulfate <=> Adenylyl sulfate. ATP + Sulfate <=> Diphosphate + Adenylyl sulfate (R00529, EC 2.7.7.4). Catalysed by bifunctional enzyme CysN/CysC: cysNC3 (YIM_40615), cysNC1 (YIM_29515); sulfate adenylyltransferase subunit 1: cysNC2 (YIM_38355); sulfate adenylyltransferase subunit 2: cysD4 (YIM_40610), cysD3 (YIM_38350), cysD1 (YIM_29510), cysD2 (YIM_36860).
(2) Adenylyl sulfate => 3'-Phosphoadenylyl sulfate. ATP + Adenylyl sulfate <=> ADP + 3'-Phosphoadenylyl sulfate (R00509, EC 2.7.1.25). Catalysed by bifunctional enzyme CysN/CysC: cysNC3, cysNC1.
(3) 3'-Phosphoadenylyl sulfate => Sulfite. Thioredoxin + 3'-Phosphoadenylyl sulfate <=> Thioredoxin disulfide + Sulfite + Adenosine 3',5'-bisphosphate (R02021, EC 1.8.4.8). Catalysed by phosphoadenosine phosphosulfate reductase: cysH (YIM_38345).
(4) Sulfite <=> Hydrogen sulfide. Hydrogen sulfide + 6 Oxidized ferredoxin + 3 H2O <=> Sulfite + 6 Reduced ferredoxin + 6 H+ (R00859, EC 1.8.7.1). Catalysed by sulfite reductase (ferredoxin): sir (YIM_38340).

Reaction sequence 2
(1) L-Serine => O-Acetyl-L-serine. L-Serine + Acetyl-CoA <=> O-Acetyl-L-serine + CoA (R00586, EC 2.3.1.30). Catalysed by serine O-acetyltransferase: cysE (YIM_41075).
(2) O-Acetyl-L-serine + Hydrogen sulfide => L-Cysteine. O-Acetyl-L-serine + Hydrogen sulfide <=> L-Cysteine + Acetate (R00897, EC 2.5.1.47). Catalysed by cysteine synthase: cysK1 (YIM_40905), sbnA6 (YIM_45195), cysM1 (YIM_12855).

Further reactions
* Thiosulfate => Tetrathionate. 2 Thiosulfate + Decylubiquinone <=> Tetrathionate + Decylubiquinol (R07177, EC 1.8.5.2). Catalysed by thiosulfate dehydrogenase (quinone) large subunit: YIM_23790.
* 3'-Phosphoadenylyl sulfate => Adenylyl sulfate. 3'-Phosphoadenylyl sulfate + H2O <=> Adenylyl sulfate + Orthophosphate (R00508, EC 3.1.3.7). Catalysed by 3'(2'), 5'-bisphosphate nucleotidase: cysQ (YIM_36855); bifunctional oligoribonuclease and PAP phosphatase NrnA: nrnA (YIM_35975).
* O-Succinyl-L-homoserine + Hydrogen sulfide => Succinate + L-Homocysteine. O-Succinyl-L-homoserine + Hydrogen sulfide <=> L-Homocysteine + Succinate (R01288, EC 2.5.1.48). Catalysed by cystathionine gamma-synthase: metB (YIM_05040), metC (YIM_00260).
* Thiosulfate => Sulfite. Thiosulfate + Cyanide ion <=> Sulfite + Thiocyanate (R01931, EC 2.8.1.1). Catalysed by thiosulfate/3-mercaptopyruvate sulfurtransferase: YIM_46290, sseA (YIM_13780).
* L-Homoserine => O-Succinyl-L-homoserine. Succinyl-CoA + L-Homoserine <=> CoA + O-Succinyl-L-homoserine (R01777, EC 2.3.1.46). Catalysed by homoserine O-acetyltransferase/O-succinyltransferase: metX (YIM_05820).
* Taurine => Sulfite. Taurine + 2-Oxoglutarate + Oxygen <=> Sulfite + Aminoacetaldehyde + Succinate + CO2 (R05320, EC 1.14.11.17). Catalysed by taurine dioxygenase: tauD1 (YIM_03580).
* Alkanesulfonate => Sulfite. Alkanesulfonate + Reduced FMN + Oxygen <=> Aldehyde + FMN + Sulfite + H2O (R07210, EC 1.14.14.5). Catalysed by FMN reductase: azo1 (YIM_02100), ssuE1 (YIM_27105), ssuE2 (YIM_37535); alkanesulfonate monooxygenase: ssuD1 (YIM_08470).
* Dimethyl sulfone => Methanesulfonic acid. Dimethyl sulfone + 2 Reduced FMN + 2 Oxygen <=> Methanesulfonic acid + Formaldehyde + 2 FMN + 2 H2O (R10203, EC 1.14.14.35). Catalysed by dimethylsulfone monooxygenase: ssuD4 (YIM_27095).
* Methanesulfonic acid => Sulfite. Methanesulfonic acid + Reduced FMN + Oxygen <=> FMN + Sulfite + H2O + Formaldehyde (R10206, EC 1.14.14.34, 1.14.14.5). Catalysed by FMN reductase: azo1, ssuE1, ssuE2; alkanesulfonate monooxygenase: ssuD1.

Other genes on the map
* ssuA1 (YIM_08475): Putative aliphatic sulfonates-binding protein precursor [K15553]
* YIM_12315: NMT1/THI5 like protein [K15553]
* ssuC1 (YIM_08485): Putative aliphatic sulfonates transport permease protein SsuC [K15554]
* ssuC3 (YIM_12310): Putative aliphatic sulfonates transport permease protein SsuC [K15554]
* ssuB1 (YIM_08480): Aliphatic sulfonates import ATP-binding protein SsuB [K15555; EC 7.6.2.14]
* tauB (YIM_12305): Taurine import ATP-binding protein TauB [K15555; EC 7.6.2.14]

This pathway is Sulfur metabolism - Amycolatopsis sp. YIM 10.
KEGG pathway amyy00920
Class: Metabolism > Energy metabolism

Sulfur is an essential element for life and the metabolism of organic sulfur compounds plays an important role in the global sulfur cycle. Sulfur occurs in various oxidation states ranging from +6 in sulfate to -2 in sulfide (H2S). Sulfate reduction can occur in both an energy consuming assimilatory pathway and an energy producing dissimilatory pathway. The assimilatory pathway, which is found in a wide range of organisms, produces reduced sulfur compounds for the biosynthesis of S-containing amino acids and does not lead to direct excretion of sulfide. In the dissimilatory pathway, which is restricted to obligatory anaerobic bacterial and archaeal lineages, sulfate (or sulfur) is the terminal electron acceptor of the respiratory chain producing large quantities of inorganic sulfide. Both pathways start from the activation of sulfate by reaction with ATP to form adenylyl sulfate (APS). In the assimilatory pathway APS is converted to 3'-phosphoadenylyl sulfate (PAPS) and then reduced to sulfite, and sulfite is further reduced to sulfide by the assimilatory sulfite reductase. In the dissimilatory pathway APS is directly reduced to sulfite, and sulfite is further reduced to sulfide by the dissimilatory sulfite reductase. The capacity for oxidation of sulfur is quite widespread among bacteria and archaea, comprising phototrophs and chemolithoautotrophs. The SOX (sulfur-oxidation) system is a well-known sulfur oxidation pathway and is found in both photosynthetic and non-photosynthetic sulfur-oxidizing bacteria. Green sulfur bacteria and purple sulfur bacteria carry out anoxygenic photosynthesis with reduced sulfur compounds such as sulfide and elemental sulfur, as well as thiosulfate (in some species with the SOX system), as the electron donor for photoautotrophic growth. In some chemolithoautotrophic sulfur oxidizers (such as Thiobacillus denitrificans), it has been suggested that dissimilatory sulfur reduction enzymes operate in the reverse direction, forming a sulfur oxidation pathway from sulfite to APS and then to sulfate.

Modules complete in this genome
* Cysteine biosynthesis, serine => cysteine (M00021)
* Assimilatory sulfate reduction, sulfate => H2S (M00176)
